Phosphatidylglycerol biosynthesis in Eufriesea mexicana

Class: Phospholipid metabolism. Proteins placed by automatic annotation (unreviewed entries).

Sub-pathway: phosphatidylglycerol from CDP-diacylglycerol
Step 1 of 2: CDP-diacylglycerol--glycerol-3-phosphate 1-phosphatidyltransferase (EC 2.7.8.5). Genes: WN48_10771 (A0A310S9G6)
  a CDP-1,2-diacyl-sn-glycerol + sn-glycerol 3-phosphate = a 1,2-diacyl-sn-glycero-3-phospho-(1'-sn-glycero-3'-phosphate) + CMP + H(+) [RHEA:12593]
